One subsystem of AGORA2 Bacillus fordii DSM 16014, a genome-scale metabolic model of Bacillus fordii DSM 16014, version 2.01: 12 reactions and 12 genes.

reaction | equation | compartment | EC | gene rule | PMID
N-Acetylglucosamine Kinase | N-acetyl-D-glucosamine + ATP => N-acetyl-D-glucosamine 6-phosphate(2-) + ADP + proton | cytosol | 2.7.1.59 | - | -
Phosphoacetylglucosamine Mutase | N-acetyl-D-glucosamine 6-phosphate(2-) <=> N-Acetyl-D-glucosamine 1-phosphate | cytosol | 5.4.2.3 | g.29556.CDS.798 | -
UDP-N-Acetylglucosamine Diphosphorylase | N-Acetyl-D-glucosamine 1-phosphate + proton + UTP => Diphosphate + UDP-N-acetyl-alpha-D-glucosamine(2-) | cytosol | 2.7.7.23 | 1121090.3.774_5_4.peg | -
UDP-N-acetylglucosamine 2-epimerase | UDP-N-acetyl-alpha-D-glucosamine(2-) <=> UDP-N-acetyl-D-mannosamine | cytosol | 5.1.3.14 | g.29556.CDS.584 or g.29556.CDS.1442 or g.29556.CDS.190 | -
beta-1,4-N-acetylmannosaminyltransferase | UDP-N-acetyl-D-mannosamine + Undecaprenyl diphospho N-acetyl-glucosamine <=> N-Acetyl-beta-D-mannosaminyl-1,4-N-acetyl-D- glucosaminyldiphosphoundecaprenol + proton + UDP | cytosol | 2.4.1.187 | g.29556.CDS.43 | -
UDP-N-acetyl-D-glucosamine 2-epimerase (Hydrolysis) | Water + UDP-N-acetyl-alpha-D-glucosamine(2-) <=> N-acetyl-D-mannosamine + proton + UDP | cytosol | 3.2.1.183, 5.1.3.14, 5.1.3.7 | g.29556.CDS.1442 or g.29556.CDS.584 or g.29556.CDS.190 | -
UDP-N-Acetylglucosamine 4-Epimerase | UDP-N-acetyl-alpha-D-glucosamine(2-) <=> UDP-N-acetyl-D-galactosamine(2-) | cytosol | 5.1.3.7 | g.29556.CDS.3869 | -
UDP-N-acetylglucosamine 1-carboxyvinyltransferase (EC 2.5.1.7) | Phosphoenolpyruvate + UDP-N-acetyl-alpha-D-glucosamine(2-) <=> hydrogenphosphate + UDP-N-acetyl-3-O-(1-carboxyvinyl)-D-glucosamine | cytosol | 2.5.1.7 | g.29556.CDS.417 or g.29556.CDS.723 | -
N-Acetylglucosamine-6-Phosphate Deacetylase | N-acetyl-D-glucosamine 6-phosphate(2-) + Water => Acetate + D-Glucosamine 6-phosphate | cytosol | 3.5.1.25 | - | -
Glucosamine-6-Phosphate Deaminase | D-Glucosamine 6-phosphate + Water => D-Fructose 6-phosphate + Ammonium | cytosol | 3.5.99.6 | g.29556.CDS.2082 | -
Glutamine-Fructose-6-Phosphate Transaminase | D-Fructose 6-phosphate + L-glutamine => D-Glucosamine 6-phosphate + L-glutamate | cytosol | 2.6.1.16 | 1121090.3.1040.peg | -
CDPglucose 4,6-hydro-lyase | CDPglucose => CDP-4-dehydro-6-deoxy-D-glucose + Water | cytosol | 4.2.1.45 | g.29556.CDS.2359 | -

Subsystem: Aminosugar metabolism